# DNA damage response > DNA damage sensing and signalling > DNA damage checkpoint activation > ATR-ATRIP DNA damage sensor complex > kinase component ATR

Organism: Oryza alta
Source: MapMan bin assignment (PLAZA 5.0)

Genes assigned to this bin (2):
- GWHGAZTO073320
- GWHGAZTO089295

Identifier: 14.1.3.1.1
Parent bin: DNA damage response > DNA damage sensing and signalling > DNA damage checkpoint activation > ATR-ATRIP DNA damage sensor complex
